Organism: Intestinimonas butyriciproducens. Proteins placed by automatic annotation (unreviewed entries).

Sub-pathway: cob(II)yrinate a,c-diamide from sirohydrochlorin (anaerobic route)
Step 6 of 10: cobalt-precorrin-5B (C(1))-methyltransferase (EC 2.1.1.195). Genes: cbiD (IB211_01503, A0A0S2W3E3)
  Co-precorrin-5B + S-adenosyl-L-methionine = Co-precorrin-6A + S-adenosyl-L-homocysteine [RHEA:26285]

Sub-pathway: adenosylcobalamin from cob(II)yrinate a,c-diamide
Step 5 of 7: adenosylcobinamide-phosphate guanylyltransferase (EC 2.7.7.62); adenosylcobinamide kinase (EC 2.7.1.156). Genes: IB211_01512 (A0A0S2W4E4)
  adenosylcob(III)inamide phosphate + GTP + H(+) = adenosylcob(III)inamide-GDP + diphosphate [RHEA:22712]
  adenosylcob(III)inamide + GTP = adenosylcob(III)inamide phosphate + GDP + H(+) [RHEA:15765]
  adenosylcob(III)inamide + ATP = adenosylcob(III)inamide phosphate + ADP + H(+) [RHEA:15769]
Step 7 of 7: adenosylcobinamide-GDP ribazoletransferase (EC 2.7.8.26). Genes: cobS (IB211_01513, A0A0S2W3K1)
  alpha-ribazole 5'-phosphate + adenosylcob(III)inamide-GDP = adenosylcob(III)alamin 5'-phosphate + GMP + H(+) [RHEA:23560]
  alpha-ribazole + adenosylcob(III)inamide-GDP = adenosylcob(III)alamin + GMP + H(+) [RHEA:16049]

Not placed at a step:
Other members. Genes: cbiN (IB211_01522, A0A0S2W3F9), cobQ (IB211_01518, A0A0S2W3H1), cobD (IB211_01516, A0A0S2W3H6), IB211_01507 (A0A0S2W3H9), IB211_01508 (A0A0S2W3I7), IB211_01504 (A0A0S2W3I8), IB211_01506 (A0A0S2W3K0), IB211_01525 (A0A0S2W3K3), cbiM (IB211_01521, A0A0S2W3K5), IB211_01514 (A0A0S2W3T7), IB211_01519 (A0A0S2W428)

Pathway: adenosylcobalamin biosynthesis (cofactor biosynthesis) in Intestinimonas butyriciproducens.
